Organism: Zea mays
Source: MapMan bin assignment (PLAZA 5.0)

Genes assigned to this bin (1):
- LOC103626426 (Type 2 DNA topoisomerase 6 subunit B-like)

MapMan bin: Cell cycle organisation > mitosis and meiosis > meiotic recombination > meiotic double strand break initiation > meiotic topoisomerase-VI complex > component b/MTOP6b
Identifier: 13.3.5.2.1.2
Parent bin: Cell cycle organisation > mitosis and meiosis > meiotic recombination > meiotic double strand break initiation > meiotic topoisomerase-VI complex
